GMP biosynthesis in Uria aalge

Class: Purine metabolism. Proteins placed by automatic annotation (unreviewed entries).

Sub-pathway: GMP from XMP (L-Gln route)
Step 1 of 1: GMP synthase (glutamine-hydrolyzing) (EC 6.3.5.2). Genes: Gmps (URIAAL_R03324, A0A7L3TUH3)
  XMP + L-glutamine + ATP + H2O = GMP + L-glutamate + AMP + diphosphate + 2 H(+) [RHEA:11680]
